Organism: Caloenas nicobarica. Proteins placed by automatic annotation (unreviewed entries).

Sub-pathway: N-acetylputrescine from putrescine
Step 1 of 1: diamine N-acetyltransferase (EC 2.3.1.57). Genes: Sat1 (CALNIC_R13343, A0A7K6SS87)
  an alkane-alpha,omega-diamine + acetyl-CoA = an N-acetylalkane-alpha,omega-diamine + CoA + H(+) [RHEA:11116]
  spermidine + acetyl-CoA = N(1)-acetylspermidine + CoA + H(+) [RHEA:28150]
  spermine + acetyl-CoA = N(1)-acetylspermine + CoA + H(+) [RHEA:33099]

Pathway: putrescine degradation (amine and polyamine degradation) in Caloenas nicobarica.
